# DNA damage response > homologous recombination repair (HR) > Smc5-Smc6 complex > NSE2-SMC5-SMC6 subcomplex > SUMO-ligase component HYP2/NSE2

Organism: Chenopodium quinoa
Source: MapMan bin assignment (MapMan store resource 546)

Genes assigned to this bin (2):
- aur62036152-ra
- aur62019482-ra

Identifier: 14.3.4.1.3
Parent bin: DNA damage response > homologous recombination repair (HR) > Smc5-Smc6 complex > NSE2-SMC5-SMC6 subcomplex
